One subsystem of EMBL GEMs Fimbriiglobus ruber SP5, a genome-scale metabolic model of Fimbriiglobus ruber SP5: 27 reactions and 25 genes.
The model file names no subsystems; reactions are grouped by the subsystem or pathway that their identifiers have in BiGG, VMH, KEGG or MetaCyc, so a group may be only a fragment of its pathway.

1. Acetylornithine deacetylase, EC 3.5.1.16
   N2-Acetyl-L-ornithine + H2O -> Acetate + Ornithine  (cytosol)
   Genes: WP_088255652.1

2. Ornithine carbamoyltransferase, EC 2.1.3.3
   Carbamoyl phosphate + Ornithine <-> L-Citrulline + H+ + Phosphate  (cytosol)
   Genes: WP_088259600.1

3. Argininosuccinate synthase, EC 6.3.4.5
   L-Aspartate + ATP + L-Citrulline -> AMP + N(omega)-(L-Arginino)succinate + H+ + Diphosphate  (cytosol)
   Genes: WP_088256442.1

4. Argininosuccinate lyase, EC 4.3.2.1
   N(omega)-(L-Arginino)succinate <-> L-Arginine + Fumarate  (cytosol)
   Genes: WP_088256442.1 or WP_088260012.1

5. Arginine decarboxylase, EC 4.1.1.19
   L-Arginine + H+ -> Agmatine + CO2  (cytosol)
   Genes: WP_088256839.1

6. Agmatinase, EC 3.5.3.11
   Agmatine + H2O -> Putrescine + Urea  (cytosol)
   Genes: WP_088258991.1

7. Putrescine Transaminase, EC 2.6.1.82
   2-Oxoglutarate + Putrescine -> 4-Aminobutanal + L-Glutamate  (cytosol)
   Genes: WP_088252374.1

8. Aminobutyraldehyde dehydrogenase, EC 1.2.1.3
   4-Aminobutanal + H2O + NAD+ -> 4-Aminobutanoate + 2 H+ + NADH  (cytosol)
   Genes: WP_088258064.1

9. 4-aminobutyrate transaminase, EC 2.6.1.19
   4-Aminobutanoate + 2-Oxoglutarate -> L-Glutamate + Succinic semialdehyde  (cytosol)
   Genes: WP_088252374.1 or WP_088259996.1 or WP_088260089.1

10. N-acetylglutamate synthase, EC 2.3.1.1
   Acetyl-CoA + L-Glutamate -> N-Acetyl-L-glutamate + CoA + H+  (cytosol)
   Genes: WP_088252203.1 or WP_088254511.1

11. Acetylglutamate kinase, EC 2.7.2.8
   N-Acetyl-L-glutamate + ATP -> N-Acetyl-L-glutamyl 5-phosphate + ADP  (cytosol)
   Genes: WP_088259598.1

12. N-acetyl-g-glutamyl-phosphate reductase, EC 1.2.1.38
   N-Acetyl-L-glutamate 5-semialdehyde + NADP+ + Phosphate <-> N-Acetyl-L-glutamyl 5-phosphate + H+ + NADPH  (cytosol)
   Genes: WP_088251898.1

13. Acetylornithine transaminase, EC 2.6.1.11
   N2-Acetyl-L-ornithine + 2-Oxoglutarate <-> N-Acetyl-L-glutamate 5-semialdehyde + L-Glutamate  (cytosol)
   Genes: WP_088252374.1 or WP_088259599.1

14. N-acetylornithine deacetylase
   N-Acetyl-L-glutamate 5-semialdehyde + H2O -> Acetate + L-Glutamate 5-semialdehyde  (cytosol)
   Genes: WP_088255652.1

15. L-glutamate 5-semialdehyde dehydratase (spontaneous)
   L-Glutamate 5-semialdehyde -> 1-Pyrroline-5-carboxylate + H+ + H2O  (cytosol)
   Genes: none (spontaneous)

16. 1-pyrroline-5-carboxylate dehydrogenase, EC 1.5.1.12
   1-Pyrroline-5-carboxylate + 2 H2O + NAD+ -> L-Glutamate + H+ + NADH  (cytosol)
   Genes: WP_088253938.1

17. Glutamate 5-kinase, EC 2.7.2.11
   ATP + L-Glutamate -> ADP + L-Glutamate 5-phosphate  (cytosol)
   Genes: WP_088260752.1

18. Glutamate-5-semialdehyde dehydrogenase, EC 1.2.1.41
   L-Glutamate 5-phosphate + H+ + NADPH -> L-Glutamate 5-semialdehyde + NADP+ + Phosphate  (cytosol)
   Genes: WP_088260929.1

19. Pyrroline-5-carboxylate reductase, EC 1.5.1.2
   1-Pyrroline-5-carboxylate + 2 H+ + NADPH -> NADP+ + L-Proline  (cytosol)
   Genes: WP_088259042.1

20. Proline dehydrogenase, EC 1.5.99.8
   FAD + L-Proline -> 1-Pyrroline-5-carboxylate + FADH2 + H+  (cytosol)
   Genes: WP_088253938.1

21. Succinate-semialdehyde dehydrogenase (NAD), EC 1.2.1.24
   H2O + NAD+ + Succinic semialdehyde -> 2 H+ + NADH + Succinate  (cytosol)
   Genes: WP_088252276.1

22. Succinate-semialdehyde dehydrogenase (NADP), EC 1.2.1.79
   H2O + NADP+ + Succinic semialdehyde -> 2 H+ + NADPH + Succinate  (cytosol)
   Genes: WP_088252276.1 or WP_088253325.1

23. Ornithine cyclodeaminase, EC 4.3.1.12
   Ornithine -> Ammonium + L-Proline  (cytosol)
   Genes: WP_088255485.1

24. Ornithine transaminase, EC 2.6.1.13
   2-Oxoglutarate + Ornithine -> L-Glutamate + L-Glutamate 5-semialdehyde  (cytosol)
   Genes: WP_088252374.1

25. Carbamoyl-phosphate synthase (glutamine-hydrolysing), EC 6.3.5.5
   2 ATP + L-Glutamine + H2O + Bicarbonate -> 2 ADP + Carbamoyl phosphate + L-Glutamate + 2 H+ + Phosphate  (cytosol)
   Genes: WP_088258055.1 or WP_088259146.1 or (WP_088258055.1 and WP_088259146.1)

26. Glutathionylspermidine amidase, EC 3.5.1.-, 3.5.1.78
   Glutathionylspermidine + H2O -> Reduced glutathione + Spermidine  (cytosol)
   Genes: WP_088255202.1

27. Glutathionylspermidine synthetase, EC 6.3.1.8, 6.3.1.9
   ATP + Reduced glutathione + Spermidine -> ADP + Glutathionylspermidine + H+ + Phosphate  (cytosol)
   Genes: WP_088255202.1

Subsystem: Arginine and proline metabolism